One subsystem of AGORA2 Streptococcus parasanguinis ERR2221190, a genome-scale metabolic model of Streptococcus parasanguinis ERR2221190, version 2.01: 118 reactions and 16 genes.

- 14-methyl-hexa-decanoyl-ACP + CoA ⇌ acyl carrier protein + fa12coa,Anteiso-C17:0 CoA Anteisoheptadecanoyl-CoA in the cytosol. 14-methyl-hexa-decanoyl-ACP[acyl-carrier-protein] transferase (EC 2.3.1.180), encoded by ERR2221190.contigs.RAST.CDS.760. MetaNetX MNXR53361.
- 2-methylbutanoyl-CoA(4-) + acyl carrier protein ⇌ 2-methylbutanoyl-ACP,2-methylbutyryl-ACP + CoA in the cytosol. 2-methylbutanoyl-CoA[acyl-carrier-protein] transferase (EC 2.3.1.180), encoded by ERR2221190.contigs.RAST.CDS.760. MetaNetX MNXR53357.
- 12-methyl-tetra-decanoyl-ACP + CoA ⇌ acyl carrier protein + fa4coa,Anteiso-C15:0 CoA Anteisopentadecanoyl-CoA in the cytosol. 12-methyl-tetra-decanoyl-ACP[acyl-carrier-protein] transferase (EC 2.3.1.180), encoded by ERR2221190.contigs.RAST.CDS.760. MetaNetX MNXR53360.
- acyl carrier protein + isobutyryl-CoA(4-) ⇌ 2-methylpropionyl-ACP,isobutyryl-ACP + CoA in the cytosol. 2-methylpropionyl-CoA[acyl-carrier-protein] transferase (EC 2.3.1.180), encoded by ERR2221190.contigs.RAST.CDS.760. MetaNetX MNXR53359.
- 14-methyl-pentadecanoyl-ACP + CoA ⇌ acyl carrier protein + fa6coa,Iso-C16:0 CoA Isohexadecanoyl-CoA in the cytosol. 14-methyl-pentadecanoyl-ACP[acyl-carrier-protein] transferase (EC 2.3.1.180), encoded by ERR2221190.contigs.RAST.CDS.760. MetaNetX MNXR53365.
- 15-methyl-hexa-decanoyl-ACP + CoA ⇌ acyl carrier protein + fa11coa, Iso-C17:0 CoA Isoheptadecanoyl-CoA in the cytosol. 15-methyl-hexa-decanoyl-ACP[acyl-carrier-protein] transferase (EC 2.3.1.180), encoded by ERR2221190.contigs.RAST.CDS.760. MetaNetX MNXR53363.
- 13-methyl-tetra-decanoyl-ACP + CoA ⇌ acyl carrier protein + fa3coa,Iso-C15:0 CoA Isopentadecanoyl-CoA in the cytosol. 13-methyl-tetra-decanoyl-ACP[acyl-carrier-protein] transferase (EC 2.3.1.180), encoded by ERR2221190.contigs.RAST.CDS.760. MetaNetX MNXR53362.
- 12-methyl-tridecanoyl-ACP + CoA ⇌ acyl carrier protein + fa1coa,Iso-C14:0 CoA Isotetradecanoyl-CoA in the cytosol. 12-methyl-tridecanoyl-ACP[acyl-carrier-protein] transferase (EC 2.3.1.180), encoded by ERR2221190.contigs.RAST.CDS.760. MetaNetX MNXR53364.
- acyl carrier protein + Isovaleryl-CoA ⇌ 3-methylbutanoyl-ACP,isovaleryl-ACP + CoA in the cytosol. 3-methylbutanoyl-CoA[acyl-carrier-protein] transferase (EC 2.3.1.180), encoded by ERR2221190.contigs.RAST.CDS.760. MetaNetX MNXR53358.
- CoA + Palmitoyl-ACP (n-C16:0ACP) ⇌ acyl carrier protein + Palmitoyl-CoA (n-C16:0CoA) in the cytosol. hexadecanoyl-ACP[acyl-carrier-protein] transferase (EC 2.3.1.180), encoded by ERR2221190.contigs.RAST.CDS.760. MetaNetX MNXR78083.
- CoA + Octadecanoyl-ACP (n-C18:0ACP) ⇌ acyl carrier protein + Stearoyl-CoA (n-C18:0CoA) in the cytosol. stearyl-ACP[acyl-carrier-protein] transferase (EC 2.3.1.180), encoded by ERR2221190.contigs.RAST.CDS.760. MetaNetX MNXR53368.
- CoA + Myristoyl-ACP (n-C14:0ACP) ⇌ acyl carrier protein + Tetradecanoyl-CoA (n-C14:0CoA) in the cytosol. tetradecanoyl-ACP[acyl-carrier-protein] transferase (EC 2.3.1.180), encoded by ERR2221190.contigs.RAST.CDS.760. MetaNetX MNXR53366.
- 1-tetradecanoyl-sn-glycerol 3-phosphate + Tetradecanoyl-CoA (n-C14:0CoA) → CoA + 1,2-ditetradecanoyl-sn-glycerol 3-phosphate in the cytosol. myristoyl-1-acylglycerol-3-phosphate O-acyltransferase (EC 2.3.1.51), encoded by ERR2221190.contigs.RAST.CDS.1817. MetaNetX MNXR94333.
- CTP + H+ + 1,2-ditetradecanoyl-sn-glycerol 3-phosphate → CDP-1,2-ditetradecanoylglycerol + Diphosphate in the cytosol. CDP-diacylglycerol synthetase (n-C14:0) (EC 2.7.7.41), encoded by ERR2221190.contigs.RAST.CDS.1270. MetaNetX MNXR82152.
- CDP-1,2-ditetradecanoylglycerol + Glycerol 3-phosphate → CMP + H+ + Phosphatidylglycerophosphate (ditetradecanoyl, n-C14:0) in the cytosol. Phosphatidylglycerol synthase (n-C14:0) (EC 2.7.8.5), encoded by ERR2221190.contigs.RAST.CDS.818. MetaNetX MNXR69693.
- H2O + Phosphatidylglycerophosphate (ditetradecanoyl, n-C14:0) → Phosphatidylglycerol (ditetradecanoyl, n-C14:0) + phosphate in the cytosol. phosphatidylglycerol phosphate phosphatase (n-C14:0) (EC 3.1.3.27), encoded by ERR2221190.contigs.RAST.CDS.647. MetaNetX MNXR94243.
- 2 Phosphatidylglycerol (ditetradecanoyl, n-C14:0) ⇌ cardiolipin (tetratetradecanoyl, n-C14:0) + Glycerol in the cytosol. myristoyl-cardiolipin synthase (EC 2.7.8.-), encoded by ERR2221190.contigs.RAST.CDS.538. MetaNetX MNXR94338.
- 2 Phosphatidylglycerol (dihexadecanoyl, n-C16:0) ⇌ cardiolipin (tetrahexadecanoyl, n-C16:0) + Glycerol in the cytosol. palmitoyl-cardiolipin synthase (EC 2.7.8.-), encoded by ERR2221190.contigs.RAST.CDS.538. MetaNetX MNXR80553.
- 2 Phosphatidylglycerol (dioctadecanoyl, n-C18:0) ⇌ cardiolipin (tetraoctadecanoyl, n-C18:0) + Glycerol in the cytosol. stearoyl-cardiolipin synthase (EC 2.7.8.-), encoded by ERR2221190.contigs.RAST.CDS.538. MetaNetX MNXR80555.
- 2 Phosphatidylglycerol (12-methyl-tetradecanoyl, anteiso-C15) ⇌ cardiolipin (12-methyl-tetradecanoyl, anteiso-C15) + Glycerol in the cytosol. anteisopentadecanoyl-cardiolipin synthase (EC 2.7.8.-), encoded by ERR2221190.contigs.RAST.CDS.538. MetaNetX MNXR80560.
- 2 Phosphatidylglycerol (14-methyl-hexadecanoyl, anteiso-C17) ⇌ cardiolipin (14-methyl-hexadecanoyl, anteiso-C17) + Glycerol in the cytosol. anteisoheptadecanoyl-cardiolipin synthase (EC 2.7.8.-), encoded by ERR2221190.contigs.RAST.CDS.538. MetaNetX MNXR80557.
- 2 Phosphatidylglycerol (12-methyltridecanoyl, iso-C14) ⇌ cardiolipin (12-methyl-tridecanoyl, iso-C14) + Glycerol in the cytosol. isotetradecanoyl-cardiolipin synthase (EC 2.7.8.-), encoded by ERR2221190.contigs.RAST.CDS.538. MetaNetX MNXR80558.
- 2 Phosphatidylglycerol (13-methyltetradecanoyl, iso-C15) ⇌ cardiolipin (13-methyl-tetradecanoyl, iso-C15) + Glycerol in the cytosol. isopentadecanoyl-cardiolipin synthase (EC 2.7.8.-), encoded by ERR2221190.contigs.RAST.CDS.538. MetaNetX MNXR80559.
- 2 Phosphatidylglycerol (14-methylpentadecanoyl, iso-C16) ⇌ cardiolipin (14-methyl-pentadecanoyl, iso-C16) + Glycerol in the cytosol. isohexadecanoyl-cardiolipin synthase (EC 2.7.8.-), encoded by ERR2221190.contigs.RAST.CDS.538. MetaNetX MNXR80561.
- 2 Phosphatidylglycerol (15-methyl-hexadecanoyl, iso-C17) ⇌ cardiolipin (15-methyl-hexadecanoyl, iso-C17) + Glycerol in the cytosol. isoheptadecanoyl-cardiolipin synthase (EC 2.7.8.-), encoded by ERR2221190.contigs.RAST.CDS.538. MetaNetX MNXR80556.
- Glycerol + NAD+ → glycerone + H+ + NADH in the cytosol. Glycerol dehydrogenase (EC 1.1.1.6), encoded by ERR2221190.contigs.RAST.CDS.1304. MetaNetX MNXR69172.
- ATP + Glycerol → ADP + Glycerol 3-phosphate + H+ in the cytosol. Glycerol Kinase (EC 2.7.1.30), encoded by ERR2221190.contigs.RAST.CDS.1656. Rhea 21647; KEGG R00847; MetaNetX MNXR100348.
- Dodecanoyl-ACP (n-C12:0ACP) + Glycerol 3-phosphate → 1-acyl-sn-glycerol 3-phosphate(2-) + acyl carrier protein in the cytosol. glycerol-3-phosphate acyltransferase (C12:0) (EC 2.3.1.15), encoded by ERR2221190.contigs.RAST.CDS.984 and ERR2221190.contigs.RAST.CDS.963. MetaNetX MNXR55513.
- 1-acyl-sn-glycerol 3-phosphate(2-) + Dodecanoyl-ACP (n-C12:0ACP) → acyl carrier protein + 1,2-didodecanoyl-sn-glycerol 3-phosphate in the cytosol. 1-tetradecanoyl-sn-glycerol 3-phosphate O-acyltransferase (n-C12:0) (EC 2.3.1.51), encoded by ERR2221190.contigs.RAST.CDS.1817. MetaNetX MNXR68311.
- CTP + H+ + 1,2-didodecanoyl-sn-glycerol 3-phosphate → CDP-1,2-didodecanoylglycerol + Diphosphate in the cytosol. CDP-diacylglycerol synthetase (n-C12:0) (EC 2.7.7.41), encoded by ERR2221190.contigs.RAST.CDS.1270. MetaNetX MNXR68647.
- CDP-1,2-didodecanoylglycerol + Glycerol 3-phosphate → CMP + H+ + Phosphatidylglycerophosphate (didodecanoyl, n-C12:0) in the cytosol. Phosphatidylglycerol synthase (n-C12:0) (EC 2.7.8.5), encoded by ERR2221190.contigs.RAST.CDS.818. MetaNetX MNXR69692.
- H2O + Phosphatidylglycerophosphate (didodecanoyl, n-C12:0) → Phosphatidylglycerol (didodecanoyl, n-C12:0) + phosphate in the cytosol. phosphatidylglycerol phosphate phosphatase (n-C14:0) (EC 3.1.3.27), encoded by ERR2221190.contigs.RAST.CDS.647. MetaNetX MNXR69680.
- Glycerol 3-phosphate + Myristoyl-ACP (n-C14:0ACP) → 1-tetradecanoyl-sn-glycerol 3-phosphate + acyl carrier protein in the cytosol. glycerol-3-phosphate acyltransferase (C14:0) (EC 2.3.1.15), encoded by ERR2221190.contigs.RAST.CDS.984 and ERR2221190.contigs.RAST.CDS.963. MetaNetX MNXR69065.
- 1-tetradecanoyl-sn-glycerol 3-phosphate + Myristoyl-ACP (n-C14:0ACP) → acyl carrier protein + 1,2-ditetradecanoyl-sn-glycerol 3-phosphate in the cytosol. 1-tetradecanoyl-sn-glycerol 3-phosphate O-acyltransferase (n-C14:0) (EC 2.3.1.51), encoded by ERR2221190.contigs.RAST.CDS.1817. MetaNetX MNXR81582.
- Glycerol 3-phosphate + cis-tetradec-7-enoyl-[acyl-carrier protein] (n-C14:1) → 1-tetradec-7-enoyl-sn-glycerol 3-phosphate + acyl carrier protein in the cytosol. glycerol-3-phosphate acyltransferase (C14:1) (EC 2.3.1.15), encoded by ERR2221190.contigs.RAST.CDS.963 and ERR2221190.contigs.RAST.CDS.984. MetaNetX MNXR69066.
- 1-tetradec-7-enoyl-sn-glycerol 3-phosphate + cis-tetradec-7-enoyl-[acyl-carrier protein] (n-C14:1) → acyl carrier protein + 1,2-ditetradec-7-enoyl-sn-glycerol 3-phosphate in the cytosol. 1-tetradec-7-enoyl-sn-glycerol 3-phosphate O-acyltransferase (n-C14:1) (EC 2.3.1.51), encoded by ERR2221190.contigs.RAST.CDS.1817. MetaNetX MNXR68313.
- CTP + H+ + 1,2-ditetradec-7-enoyl-sn-glycerol 3-phosphate → CDP-1,2-ditetradec-7-enoylglycerol + Diphosphate in the cytosol. CDP-diacylglycerol synthetase (n-C14:1) (EC 2.7.7.41), encoded by ERR2221190.contigs.RAST.CDS.1270. MetaNetX MNXR68649.
- CDP-1,2-ditetradec-7-enoylglycerol + Glycerol 3-phosphate → CMP + H+ + Phosphatidylglycerophosphate (ditetradec-7-enoyl, n-C14:1) in the cytosol. Phosphatidylglycerol synthase (n-C14:1) (EC 2.7.8.5), encoded by ERR2221190.contigs.RAST.CDS.818. MetaNetX MNXR69694.
- H2O + Phosphatidylglycerophosphate (ditetradec-7-enoyl, n-C14:1) → Phosphatidylglycerol (ditetradec-7-enoyl, n-C14:1) + phosphate in the cytosol. phosphatidylglycerol phosphate phosphatase (n-C14:1) (EC 3.1.3.27), encoded by ERR2221190.contigs.RAST.CDS.647. MetaNetX MNXR94244.
- Glycerol 3-phosphate + Palmitoyl-ACP (n-C16:0ACP) → 1-hexadecanoyl-sn-glycerol 3-phosphate + acyl carrier protein in the cytosol. glycerol-3-phosphate acyltransferase (C16:0) (EC 2.3.1.15), encoded by ERR2221190.contigs.RAST.CDS.984 and ERR2221190.contigs.RAST.CDS.963. MetaNetX MNXR69067.
- 1-hexadecanoyl-sn-glycerol 3-phosphate + Palmitoyl-CoA (n-C16:0CoA) → CoA + 1,2-dihexadecanoyl-sn-glycerol 3-phosphate in the cytosol. palmitoyl-1-acylglycerol-3-phosphate O-acyltransferase (EC 2.3.1.51), encoded by ERR2221190.contigs.RAST.CDS.1817. MetaNetX MNXR94332.
- CTP + H+ + 1,2-dihexadecanoyl-sn-glycerol 3-phosphate → CDP-1,2-dihexadecanoylglycerol + Diphosphate in the cytosol. CDP-diacylglycerol synthetase (n-C16:0) (EC 2.7.7.41), encoded by ERR2221190.contigs.RAST.CDS.1270. MetaNetX MNXR82153.
- CDP-1,2-dihexadecanoylglycerol + Glycerol 3-phosphate → CMP + H+ + Phosphatidylglycerophosphate (dihexadecanoyl, n-C16:0) in the cytosol. Phosphatidylglycerol synthase (n-C16:0) (EC 2.7.8.5), encoded by ERR2221190.contigs.RAST.CDS.818. MetaNetX MNXR69695.
- H2O + Phosphatidylglycerophosphate (dihexadecanoyl, n-C16:0) → Phosphatidylglycerol (dihexadecanoyl, n-C16:0) + phosphate in the cytosol. phosphatidylglycerol phosphate phosphatase (n-C16:0) (EC 3.1.3.27), encoded by ERR2221190.contigs.RAST.CDS.647. MetaNetX MNXR69683.
- 1-hexadecanoyl-sn-glycerol 3-phosphate + Palmitoyl-ACP (n-C16:0ACP) → acyl carrier protein + 1,2-dihexadecanoyl-sn-glycerol 3-phosphate in the cytosol. 1-hexadecanoyl-sn-glycerol 3-phosphate O-acyltransferase (n-C16:0) (EC 2.3.1.51), encoded by ERR2221190.contigs.RAST.CDS.1817. MetaNetX MNXR81583.
- Glycerol 3-phosphate + cis-hexadec-9-enoyl-[acyl-carrier protein] (n-C16:1) → 1-hexadec-9-enoyl-sn-glycerol 3-phosphate + acyl carrier protein in the cytosol. glycerol-3-phosphate acyltransferase (C16:1) (EC 2.3.1.15), encoded by ERR2221190.contigs.RAST.CDS.963 and ERR2221190.contigs.RAST.CDS.984. MetaNetX MNXR82925.
- 1-hexadec-9-enoyl-sn-glycerol 3-phosphate + cis-hexadec-9-enoyl-[acyl-carrier protein] (n-C16:1) → acyl carrier protein + 1,2-dihexadec-9-enoyl-sn-glycerol 3-phosphate in the cytosol. 1-hexadec-7-enoyl-sn-glycerol 3-phosphate O-acyltransferase (n-C16:1) (EC 2.3.1.51), encoded by ERR2221190.contigs.RAST.CDS.1817. MetaNetX MNXR81585.
- CTP + H+ + 1,2-dihexadec-9-enoyl-sn-glycerol 3-phosphate → CDP-1,2-dihexadec-9-enoylglycerol + Diphosphate in the cytosol. CDP-diacylglycerol synthetase (n-C16:1) (EC 2.7.7.41), encoded by ERR2221190.contigs.RAST.CDS.1270. MetaNetX MNXR68652.
- CDP-1,2-dihexadec-9-enoylglycerol + Glycerol 3-phosphate → CMP + H+ + Phosphatidylglycerophosphate (dihexadec-9-enoyl, n-C16:1) in the cytosol. Phosphatidylglycerol synthase (n-C16:1) (EC 2.7.8.5), encoded by ERR2221190.contigs.RAST.CDS.818. MetaNetX MNXR69697.
- H2O + Phosphatidylglycerophosphate (dihexadec-9-enoyl, n-C16:1) → Phosphatidylglycerol (dihexadec-9-enoyl, n-C16:1) + phosphate in the cytosol. phosphatidylglycerol phosphate phosphatase (n-C16:1) (EC 3.1.3.27), encoded by ERR2221190.contigs.RAST.CDS.647. MetaNetX MNXR69685.
- Glycerol 3-phosphate + Octadecanoyl-ACP (n-C18:0ACP) → 1-octadecanoyl-sn-glycerol 3-phosphate + acyl carrier protein in the cytosol. glycerol-3-phosphate acyltransferase (C18:0) (EC 2.3.1.15), encoded by ERR2221190.contigs.RAST.CDS.984 and ERR2221190.contigs.RAST.CDS.963. MetaNetX MNXR82926.
- 1-octadecanoyl-sn-glycerol 3-phosphate + Stearoyl-CoA (n-C18:0CoA) → CoA + 1,2-dioctadecanoyl-sn-glycerol 3-phosphate in the cytosol. stearoyl-1-acylglycerol-3-phosphate O-acyltransferase (EC 2.3.1.51), encoded by ERR2221190.contigs.RAST.CDS.1817. MetaNetX MNXR94334.
- CTP + H+ + 1,2-dioctadecanoyl-sn-glycerol 3-phosphate → CDP-1,2-dioctadecanoylglycerol + Diphosphate in the cytosol. CDP-diacylglycerol synthetase (n-C18:0) (EC 2.7.7.41), encoded by ERR2221190.contigs.RAST.CDS.1270. MetaNetX MNXR82154.
- CDP-1,2-dioctadecanoylglycerol + Glycerol 3-phosphate → CMP + H+ + Phosphatidylglycerophosphate (dioctadecanoyl, n-C18:0) in the cytosol. Phosphatidylglycerol synthase (n-C18:0) (EC 2.7.8.5), encoded by ERR2221190.contigs.RAST.CDS.818. MetaNetX MNXR69698.
- H2O + Phosphatidylglycerophosphate (dioctadecanoyl, n-C18:0) → Phosphatidylglycerol (dioctadecanoyl, n-C18:0) + phosphate in the cytosol. phosphatidylglycerol phosphate phosphatase (n-C18:0) (EC 3.1.3.27), encoded by ERR2221190.contigs.RAST.CDS.647. MetaNetX MNXR69686.
- CDP-1,2-dioctadecanoylglycerol + L-serine → CMP + H+ + phosphatidylserine (dioctadecanoyl, n-C18:0) in the cytosol. Phosphatidylserine syntase (n-C18:0) (EC 2.7.8.8), no gene assigned. MetaNetX MNXR69817.
- H+ + phosphatidylserine (dioctadecanoyl, n-C18:0) → CO2 + phosphatidylethanolamine (dioctadecanoyl, n-C18:0) in the cytosol. Phosphatidylserine decarboxylase (n-C18:0) (EC 4.1.1.65), no gene assigned. MetaNetX MNXR69806.
- 1-octadecanoyl-sn-glycerol 3-phosphate + Octadecanoyl-ACP (n-C18:0ACP) → acyl carrier protein + 1,2-dioctadecanoyl-sn-glycerol 3-phosphate in the cytosol. 1-octadecanoyl-sn-glycerol 3-phosphate O-acyltransferase (n-C18:0) (EC 2.3.1.51), encoded by ERR2221190.contigs.RAST.CDS.1817. MetaNetX MNXR81586.
- Glycerol 3-phosphate + cis-octadec-11-enoyl-[acyl-carrier protein] (n-C18:1) → 1-octadec-11-enoyl-sn-glycerol 3-phosphate + acyl carrier protein in the cytosol. glycerol-3-phosphate acyltransferase (C18:1) (EC 2.3.1.15), encoded by ERR2221190.contigs.RAST.CDS.984 and ERR2221190.contigs.RAST.CDS.963. MetaNetX MNXR82928.
- 1-octadec-11-enoyl-sn-glycerol 3-phosphate + cis-octadec-11-enoyl-[acyl-carrier protein] (n-C18:1) → acyl carrier protein + 1,2-dioctadec-11-enoyl-sn-glycerol 3-phosphate in the cytosol. 1-octadec-7-enoyl-sn-glycerol 3-phosphate O-acyltransferase (n-C18:1) (EC 2.3.1.51), encoded by ERR2221190.contigs.RAST.CDS.1817. MetaNetX MNXR81588.
- CTP + H+ + 1,2-dioctadec-11-enoyl-sn-glycerol 3-phosphate → CDP-1,2-dioctadec-11-enoylglycerol + Diphosphate in the cytosol. CDP-diacylglycerol synthetase (n-C18:1) (EC 2.7.7.41), encoded by ERR2221190.contigs.RAST.CDS.1270. MetaNetX MNXR68654.
- CDP-1,2-dioctadec-11-enoylglycerol + Glycerol 3-phosphate → CMP + H+ + Phosphatidylglycerophosphate (dioctadec-11-enoyl, n-C18:1) in the cytosol. Phosphatidylglycerol synthase (n-C18:1) (EC 2.7.8.5), encoded by ERR2221190.contigs.RAST.CDS.818. MetaNetX MNXR69699.
- H2O + Phosphatidylglycerophosphate (dioctadec-11-enoyl, n-C18:1) → Phosphatidylglycerol (dioctadec-11-enoyl, n-C18:1) + phosphate in the cytosol. phosphatidylglycerol phosphate phosphatase (n-C18:1) (EC 3.1.3.27), encoded by ERR2221190.contigs.RAST.CDS.647. MetaNetX MNXR69687.
- fa4coa,Anteiso-C15:0 CoA Anteisopentadecanoyl-CoA + Glycerol 3-phosphate + H+ → 1-anteisopentadecanoyl-sn-glycerol 3-phosphate (12-methyl-tetradecanoyl, anteiso-C15) + CoA in the cytosol. anteisopentadecanoyl-glycerol-3-phosphate O-acyltransferase (EC 2.3.1.15), encoded by ERR2221190.contigs.RAST.CDS.984 and ERR2221190.contigs.RAST.CDS.963. MetaNetX MNXR28666.
- 1-anteisopentadecanoyl-sn-glycerol 3-phosphate (12-methyl-tetradecanoyl, anteiso-C15) + fa4coa,Anteiso-C15:0 CoA Anteisopentadecanoyl-CoA → CoA + H+ + 1,2-dianteisopentadecanoyl-sn-glycerol 3-phosphate (12-methyl-tetradecanoyl, anteiso-C15) in the cytosol. anteisopentadecanoyl-1-acylglycerol-3-phosphate O-acyltransferase (EC 2.3.1.51), encoded by ERR2221190.contigs.RAST.CDS.1817. MetaNetX MNXR28675.
- CTP + H+ + 1,2-dianteisopentadecanoyl-sn-glycerol 3-phosphate (12-methyl-tetradecanoyl, anteiso-C15) → CDP-1,2-dianteisopentadecanoylglycerol (12-methyl-tetradecanoyl, anteiso-C15) + Diphosphate in the cytosol. anteisopentadecanoyl-phosphatidate cytidylyltransferase (EC 2.7.7.41), encoded by ERR2221190.contigs.RAST.CDS.1270. MetaNetX MNXR80505.
- CDP-1,2-dianteisopentadecanoylglycerol (12-methyl-tetradecanoyl, anteiso-C15) + Glycerol 3-phosphate → CMP + H+ + Phosphatidylglycerophosphate (12-methyl-tetradecanoyl, anteiso-C15) in the cytosol. anteisopentadecanoyl-CDPdiacylglycerolsn-glycerol-3-phosphate 3-phosphatidyltransferase (EC 2.7.8.5), encoded by ERR2221190.contigs.RAST.CDS.818. MetaNetX MNXR28720.
- H2O + Phosphatidylglycerophosphate (12-methyl-tetradecanoyl, anteiso-C15) → Phosphatidylglycerol (12-methyl-tetradecanoyl, anteiso-C15) + phosphate in the cytosol. anteisopentadecanoyl-Phosphatidylglycerophosphate phosphohydrolase (EC 3.1.3.27), encoded by ERR2221190.contigs.RAST.CDS.647. MetaNetX MNXR28726.
- fa12coa,Anteiso-C17:0 CoA Anteisoheptadecanoyl-CoA + Glycerol 3-phosphate → 1-anteisoheptadecanoyl-sn-glycerol 3-phosphate (14-methyl-hexadecanoyl, anteiso-C17) + CoA in the cytosol. anteisoheptadecanoyl-glycerol-3-phosphate O-acyltransferase (EC 2.3.1.15), encoded by ERR2221190.contigs.RAST.CDS.963 and ERR2221190.contigs.RAST.CDS.984. MetaNetX MNXR28663.
- 1-anteisoheptadecanoyl-sn-glycerol 3-phosphate (14-methyl-hexadecanoyl, anteiso-C17) + fa12coa,Anteiso-C17:0 CoA Anteisoheptadecanoyl-CoA → CoA + 1,2-dianteisoheptadecanoyl-sn-glycerol 3-phosphate (14-methyl-hexadecanoyl, anteiso-C17) in the cytosol. anteisoheptadecanoyl-1-acylglycerol-3-phosphate O-acyltransferase (EC 2.3.1.51), encoded by ERR2221190.contigs.RAST.CDS.1817. MetaNetX MNXR28671.
- CTP + H+ + 1,2-dianteisoheptadecanoyl-sn-glycerol 3-phosphate (14-methyl-hexadecanoyl, anteiso-C17) → CDP-1,2-dianteisoheptadecanoylglycerol (14-methyl-hexadecanoyl, anteiso-C17) + Diphosphate in the cytosol. anteisoheptadecanoyl-phosphatidate cytidylyltransferase (EC 2.7.7.41), encoded by ERR2221190.contigs.RAST.CDS.1270. MetaNetX MNXR80502.
- CDP-1,2-dianteisoheptadecanoylglycerol (14-methyl-hexadecanoyl, anteiso-C17) + Glycerol 3-phosphate → CMP + H+ + Phosphatidylglycerophosphate (14-methyl-hexadecanoyl, anteiso-C17) in the cytosol. anteisoheptadecanoyl-CDPdiacylglycerolsn-glycerol-3-phosphate 3-phosphatidyltransferase (EC 2.7.8.5), encoded by ERR2221190.contigs.RAST.CDS.818. MetaNetX MNXR28717.
- H2O + Phosphatidylglycerophosphate (14-methyl-hexadecanoyl, anteiso-C17) → Phosphatidylglycerol (14-methyl-hexadecanoyl, anteiso-C17) + phosphate in the cytosol. anteisoheptadecanoyl-Phosphatidylglycerophosphate phosphohydrolase (EC 3.1.3.27), encoded by ERR2221190.contigs.RAST.CDS.647. MetaNetX MNXR28723.
- CDP-1,2-dianteisoheptadecanoylglycerol (14-methyl-hexadecanoyl, anteiso-C17) + L-serine → CMP + H+ + Phosphatidylserine (14-methyl-hexadecanoyl, anteiso-C17) in the cytosol. anteisoheptadecanoyl-CDPdiacylglycerol-serine O-phosphatidyltransferase (EC 2.7.8.8), no gene assigned. MetaNetX MNXR28684.
- H+ + Phosphatidylserine (14-methyl-hexadecanoyl, anteiso-C17) → CO2 + Phosphatidylethanolamine (14-methyl-hexadecanoyl, anteiso-C17) in the cytosol. anteisoheptadecanoyl-phosphatidylserine decarboxylase (EC 4.1.1.65), no gene assigned. MetaNetX MNXR28690.
- Glycerol 3-phosphate + H+ + fa1coa,Iso-C14:0 CoA Isotetradecanoyl-CoA → 1-isotetradecanoyl-sn-glycerol 3-phosphate (12-methyl-tridecanoyl, iso-C14) + CoA in the cytosol. isotetradecanoyl-glycerol-3-phosphate O-acyltransferase (EC 2.3.1.15), encoded by ERR2221190.contigs.RAST.CDS.984 and ERR2221190.contigs.RAST.CDS.963. MetaNetX MNXR28664.
- 1-isotetradecanoyl-sn-glycerol 3-phosphate (12-methyl-tridecanoyl, iso-C14) + fa1coa,Iso-C14:0 CoA Isotetradecanoyl-CoA → CoA + H+ + 1,2-diisotetradecanoyl-sn-glycerol 3-phosphate (12-methyl-tridecanoyl, iso-C14) in the cytosol. isotetradecanoyl-1-acylglycerol-3-phosphate O-acyltransferase (EC 2.3.1.51), encoded by ERR2221190.contigs.RAST.CDS.1817. MetaNetX MNXR28673.
- CTP + H+ + 1,2-diisotetradecanoyl-sn-glycerol 3-phosphate (12-methyl-tridecanoyl, iso-C14) → CDP-1,2-diisotetradecanoylglycerol (12-methyl-tridecanoyl, iso-C14) + Diphosphate in the cytosol. isotetradecanoyl-phosphatidate cytidylyltransferase (EC 2.7.7.41), encoded by ERR2221190.contigs.RAST.CDS.1270. MetaNetX MNXR80503.
- CDP-1,2-diisotetradecanoylglycerol (12-methyl-tridecanoyl, iso-C14) + Glycerol 3-phosphate → CMP + H+ + Phosphatidylglycerophosphate (12-methyltridecanoyl, iso-C14) in the cytosol. isotetradecanoyl-CDPdiacylglycerolsn-glycerol-3-phosphate 3-phosphatidyltransferase (EC 2.7.8.5), encoded by ERR2221190.contigs.RAST.CDS.818. MetaNetX MNXR28718.
- H2O + Phosphatidylglycerophosphate (12-methyltridecanoyl, iso-C14) → Phosphatidylglycerol (12-methyltridecanoyl, iso-C14) + phosphate in the cytosol. isotetradecanoyl-Phosphatidylglycerophosphate phosphohydrolase (EC 3.1.3.27), encoded by ERR2221190.contigs.RAST.CDS.647. MetaNetX MNXR28724.
- Glycerol 3-phosphate + H+ + fa3coa,Iso-C15:0 CoA Isopentadecanoyl-CoA → 1-isopentadecanoyl-sn-glycerol 3-phosphate (13-methyl-tetradecanoyl, iso-C15) + CoA in the cytosol. isopentadecanoyl-glycerol-3-phosphate O-acyltransferase (EC 2.3.1.15), encoded by ERR2221190.contigs.RAST.CDS.984 and ERR2221190.contigs.RAST.CDS.963. MetaNetX MNXR28665.
- 1-isopentadecanoyl-sn-glycerol 3-phosphate (13-methyl-tetradecanoyl, iso-C15) + fa3coa,Iso-C15:0 CoA Isopentadecanoyl-CoA → CoA + H+ + 1,2-diisopentadecanoyl-sn-glycerol 3-phosphate (13-methyl-tetradecanoyl, iso-C15) in the cytosol. isopentadecanoyl-1-acylglycerol-3-phosphate O-acyltransferase (EC 2.3.1.51), encoded by ERR2221190.contigs.RAST.CDS.1817. MetaNetX MNXR28674.
- CTP + H+ + 1,2-diisopentadecanoyl-sn-glycerol 3-phosphate (13-methyl-tetradecanoyl, iso-C15) → CDP-1,2-diisopentadecanoylglycerol (13-methyl-tetradecanoyl, iso-C15) + Diphosphate in the cytosol. isopentadecanoyl-phosphatidate cytidylyltransferase (EC 2.7.7.41), encoded by ERR2221190.contigs.RAST.CDS.1270. MetaNetX MNXR80504.
- CDP-1,2-diisopentadecanoylglycerol (13-methyl-tetradecanoyl, iso-C15) + Glycerol 3-phosphate → CMP + H+ + Phosphatidylglycerophosphate (13-methyltetradecanoyl, iso-C15) in the cytosol. isopentadecanoyl-CDPdiacylglycerolsn-glycerol-3-phosphate 3-phosphatidyltransferase (EC 2.7.8.5), encoded by ERR2221190.contigs.RAST.CDS.818. MetaNetX MNXR28719.
- H2O + Phosphatidylglycerophosphate (13-methyltetradecanoyl, iso-C15) → Phosphatidylglycerol (13-methyltetradecanoyl, iso-C15) + phosphate in the cytosol. isopentadecanoyl-Phosphatidylglycerophosphate phosphohydrolase (EC 3.1.3.27), encoded by ERR2221190.contigs.RAST.CDS.647. MetaNetX MNXR28725.
- Glycerol 3-phosphate + H+ + fa6coa,Iso-C16:0 CoA Isohexadecanoyl-CoA → 1-isohexadecanoyl-sn-glycerol 3-phosphate (14-methyl-pentadecanoyl, iso-C16) + CoA in the cytosol. isohexadecanoyl-glycerol-3-phosphate O-acyltransferase (EC 2.3.1.15), encoded by ERR2221190.contigs.RAST.CDS.984 and ERR2221190.contigs.RAST.CDS.963. MetaNetX MNXR28667.
- 1-isohexadecanoyl-sn-glycerol 3-phosphate (14-methyl-pentadecanoyl, iso-C16) + fa6coa,Iso-C16:0 CoA Isohexadecanoyl-CoA → CoA + H+ + 1,2-diisohexadecanoyl-sn-glycerol 3-phosphate (14-methyl-pentadecanoyl, iso-C16) in the cytosol. isohexadecanoyl-1-acylglycerol-3-phosphate O-acyltransferase (EC 2.3.1.51), encoded by ERR2221190.contigs.RAST.CDS.1817. MetaNetX MNXR28676.
- CTP + H+ + 1,2-diisohexadecanoyl-sn-glycerol 3-phosphate (14-methyl-pentadecanoyl, iso-C16) → CDP-1,2-diisohexadecanoylglycerol (14-methyl-pentadecanoyl, iso-C16) + Diphosphate in the cytosol. isohexadecanoyl-phosphatidate cytidylyltransferase (EC 2.7.7.41), encoded by ERR2221190.contigs.RAST.CDS.1270. MetaNetX MNXR80506.
- CDP-1,2-diisohexadecanoylglycerol (14-methyl-pentadecanoyl, iso-C16) + Glycerol 3-phosphate → CMP + H+ + Phosphatidylglycerophosphate (14-methylpentadecanoyl, iso-C16) in the cytosol. isohexadecanoyl-CDPdiacylglycerolsn-glycerol-3-phosphate 3-phosphatidyltransferase (EC 2.7.8.5), encoded by ERR2221190.contigs.RAST.CDS.818. MetaNetX MNXR28721.
- H2O + Phosphatidylglycerophosphate (14-methylpentadecanoyl, iso-C16) → Phosphatidylglycerol (14-methylpentadecanoyl, iso-C16) + phosphate in the cytosol. isohexadecanoyl-Phosphatidylglycerophosphate phosphohydrolase (EC 3.1.3.27), encoded by ERR2221190.contigs.RAST.CDS.647. MetaNetX MNXR28727.
- Glycerol 3-phosphate + fa11coa, Iso-C17:0 CoA Isoheptadecanoyl-CoA → 1-isoheptadecanoyl-sn-glycerol 3-phosphate (15-methyl-hexadecanoyl, iso-C17) + CoA in the cytosol. isoheptadecanoyl-glycerol-3-phosphate O-acyltransferase (EC 2.3.1.15), encoded by ERR2221190.contigs.RAST.CDS.963 and ERR2221190.contigs.RAST.CDS.984. MetaNetX MNXR28662.
- 1-isoheptadecanoyl-sn-glycerol 3-phosphate (15-methyl-hexadecanoyl, iso-C17) + fa11coa, Iso-C17:0 CoA Isoheptadecanoyl-CoA → CoA + 1,2-diisoheptadecanoyl-sn-glycerol 3-phosphate (15-methyl-hexadecanoyl, iso-C17) in the cytosol. isoheptadecanoyl-1-acylglycerol-3-phosphate O-acyltransferase (EC 2.3.1.51), encoded by ERR2221190.contigs.RAST.CDS.1817. MetaNetX MNXR28672.
- CTP + H+ + 1,2-diisoheptadecanoyl-sn-glycerol 3-phosphate (15-methyl-hexadecanoyl, iso-C17) → CDP-1,2-diisoheptadecanoylglycerol (15-methyl-hexadecanoyl, iso-C17) + Diphosphate in the cytosol. isoheptadecanoyl-phosphatidate cytidylyltransferase (EC 2.7.7.41), encoded by ERR2221190.contigs.RAST.CDS.1270. MetaNetX MNXR80501.
- CDP-1,2-diisoheptadecanoylglycerol (15-methyl-hexadecanoyl, iso-C17) + Glycerol 3-phosphate → CMP + H+ + Phosphatidylglycerophosphate (15-methyl-hexadecanoyl, iso-C17) in the cytosol. isoheptadecanoyl-CDPdiacylglycerolsn-glycerol-3-phosphate 3-phosphatidyltransferase (EC 2.7.8.5), encoded by ERR2221190.contigs.RAST.CDS.818. MetaNetX MNXR28716.
- H2O + Phosphatidylglycerophosphate (15-methyl-hexadecanoyl, iso-C17) → Phosphatidylglycerol (15-methyl-hexadecanoyl, iso-C17) + phosphate in the cytosol. isoheptadecanoyl-Phosphatidylglycerophosphate phosphohydrolase (EC 3.1.3.27), encoded by ERR2221190.contigs.RAST.CDS.647. MetaNetX MNXR28722.
- CDP-1,2-diisoheptadecanoylglycerol (15-methyl-hexadecanoyl, iso-C17) + L-serine → CMP + H+ + Phosphatidylserine (15-methyl-hexadecanoyl, iso-C17) in the cytosol. isoheptadecanoyl-CDPdiacylglycerol-serine O-phosphatidyltransferase (EC 2.7.8.8), no gene assigned. MetaNetX MNXR28683.
- H+ + Phosphatidylserine (15-methyl-hexadecanoyl, iso-C17) → CO2 + Phosphatidylethanolamine (15-methyl-hexadecanoyl, iso-C17) in the cytosol. isoheptadecanoyl-phosphatidylserine decarboxylase (EC 4.1.1.65), no gene assigned. MetaNetX MNXR28689.
- CTP + Glycerol 3-phosphate + H+ → CDPglycerol + Diphosphate in the cytosol. glycerol-3-phosphate cytidylyltransferase (EC 2.7.7.39), no gene assigned. MetaNetX MNXR99874.
- Glycerol 3-phosphate + NAD+ ⇌ Dihydroxyacetone phosphate + H+ + NADH in the cytosol. Glycerol-3-Phosphate Dehydrogenase (NAD) (EC 1.1.1.94), encoded by ERR2221190.contigs.RAST.CDS.878. MetaNetX MNXR2438.
- Dihydroxyacetone phosphate + H2O → glycerone + phosphate in the cytosol. Alkaline Phosphatase (EC 3.1.3.1), encoded by ERR2221190.contigs.RAST.CDS.417. MetaNetX MNXR662.
- Glycerol 3-phosphate + NADP+ → Dihydroxyacetone phosphate + H+ + NADPH in the cytosol. glycerol-3-phosphate dehydrogenase (NADP) (EC 1.1.1.94), encoded by ERR2221190.contigs.RAST.CDS.878. Rhea 11099; KEGG R00844; MetaNetX MNXR99877.
- Acetyl-CoA + H2O + 2,3,4,5-Tetrahydrodipicolinate ⇌ N Acetyl L 2 amino 6 oxopimelate + CoA in the cytosol. apolipoprotein N acyl transferase (EC 2.3.1.-), encoded by ERR2221190.contigs.RAST.CDS.872. MetaNetX MNXR7835.
- 1,2-Diacyl-sn-glycerol (didodecanoyl, n-C12:0) + ATP → ADP + H+ + 1,2-didodecanoyl-sn-glycerol 3-phosphate in the cytosol. diacylglycerol kinase (n-C12:0) (EC 2.7.1.107), encoded by ERR2221190.contigs.RAST.CDS.2021. MetaNetX MNXR94179.
- 1,2-Diacyl-sn-glycerol (ditetradecanoyl, n-C14:0) + ATP → ADP + H+ + 1,2-ditetradecanoyl-sn-glycerol 3-phosphate in the cytosol. diacylglycerol kinase (n-C14:0) (EC 2.7.1.107), encoded by ERR2221190.contigs.RAST.CDS.2021. MetaNetX MNXR94180.
- 1,2-Diacyl-sn-glycerol (ditetradec-7-enoyl, n-C14:1) + ATP → ADP + H+ + 1,2-ditetradec-7-enoyl-sn-glycerol 3-phosphate in the cytosol. diacylglycerol kinase (n-C14:1) (EC 2.7.1.107), encoded by ERR2221190.contigs.RAST.CDS.2021. MetaNetX MNXR94181.
- 1,2-Diacyl-sn-glycerol (dihexadecanoyl, n-C16:0) + ATP → ADP + H+ + 1,2-dihexadecanoyl-sn-glycerol 3-phosphate in the cytosol. diacylglycerol kinase (n-C16:0) (EC 2.7.1.107), encoded by ERR2221190.contigs.RAST.CDS.2021. MetaNetX MNXR82117.
- 1,2-Diacyl-sn-glycerol (dihexadec-9-enoyl, n-C16:1) + ATP → ADP + H+ + 1,2-dihexadec-9-enoyl-sn-glycerol 3-phosphate in the cytosol. diacylglycerol kinase (n-C16:1) (EC 2.7.1.107), encoded by ERR2221190.contigs.RAST.CDS.2021. MetaNetX MNXR94182.
- 1,2-Diacyl-sn-glycerol (dioctadecanoyl, n-C18:0) + ATP → ADP + H+ + 1,2-dioctadecanoyl-sn-glycerol 3-phosphate in the cytosol. diacylglycerol kinase (n-C18:0) (EC 2.7.1.107), encoded by ERR2221190.contigs.RAST.CDS.2021. MetaNetX MNXR94183.
- 1,2-Diacyl-sn-glycerol (dioctadec-11-enoyl, n-C18:1) + ATP → ADP + H+ + 1,2-dioctadec-11-enoyl-sn-glycerol 3-phosphate in the cytosol. diacylglycerol kinase (n-C18:1) (EC 2.7.1.107), encoded by ERR2221190.contigs.RAST.CDS.2021. MetaNetX MNXR94184.
- sn-Glycero-3-phosphocholine + H2O → Choline + Glycerol 3-phosphate + H+ in the cytosol. Glycerophosphodiester Phosphodiesterase (Glycerophosphocholine) (EC 3.1.4.2, 3.1.4.46), encoded by ERR2221190.contigs.RAST.CDS.1905 or ERR2221190.contigs.RAST.CDS.1904. Rhea 16064; KEGG R01030; MetaNetX MNXR100410.
- sn-Glycero-3-phosphoethanolamine + H2O → Ethanolamine + Glycerol 3-phosphate + H+ in the cytosol. Glycerophosphodiester phosphodiesterase (Glycerophosphoethanolamine) (EC 3.1.4.46), encoded by ERR2221190.contigs.RAST.CDS.1905 or ERR2221190.contigs.RAST.CDS.1904. MetaNetX MNXR2803.
- Glycerophosphoglycerol + H2O → Glycerol 3-phosphate + Glycerol + H+ in the cytosol. Glycerophosphodiester phosphodiesterase (Glycerophosphoglycerol) (EC 3.1.4.46), encoded by ERR2221190.contigs.RAST.CDS.1905 or ERR2221190.contigs.RAST.CDS.1904. MetaNetX MNXR69183.
- 1,2-Dianteisoheptadecanoyl-sn-glycerol + ATP → ADP + H+ + 1,2-dianteisoheptadecanoyl-sn-glycerol 3-phosphate (14-methyl-hexadecanoyl, anteiso-C17) in the cytosol. anteisoheptadecanoyl-Diacylglycerol kinase (EC 2.7.1.107), encoded by ERR2221190.contigs.RAST.CDS.2021. MetaNetX MNXR28711.
- 1,2-Dianteisopentadecanoyl-sn-glycerol + ATP → ADP + H+ + 1,2-dianteisopentadecanoyl-sn-glycerol 3-phosphate (12-methyl-tetradecanoyl, anteiso-C15) in the cytosol. anteisopentadecanoyl-Diacylglycerol kinase (EC 2.7.1.107), encoded by ERR2221190.contigs.RAST.CDS.2021. MetaNetX MNXR28714.
- 1,2-Diisoheptadecanoyl-sn-glycerol + ATP → ADP + H+ + 1,2-diisoheptadecanoyl-sn-glycerol 3-phosphate (15-methyl-hexadecanoyl, iso-C17) in the cytosol. isoheptadecanoyl-Diacylglycerol kinase (EC 2.7.1.107), encoded by ERR2221190.contigs.RAST.CDS.2021. MetaNetX MNXR28710.
- 1,2-Diisohexadecanoyl-sn-glycerol + ATP → ADP + H+ + 1,2-diisohexadecanoyl-sn-glycerol 3-phosphate (14-methyl-pentadecanoyl, iso-C16) in the cytosol. isohexadecanoyl-Diacylglycerol kinase (EC 2.7.1.107), encoded by ERR2221190.contigs.RAST.CDS.2021. MetaNetX MNXR28715.
- 1,2-Diisopentadecanoyl-sn-glycerol + ATP → ADP + H+ + 1,2-diisopentadecanoyl-sn-glycerol 3-phosphate (13-methyl-tetradecanoyl, iso-C15) in the cytosol. isopentadecanoyl-Diacylglycerol kinase (EC 2.7.1.107), encoded by ERR2221190.contigs.RAST.CDS.2021. MetaNetX MNXR28713.
- 1,2-Diisotetradecanoyl-sn-glycerol + ATP → ADP + H+ + 1,2-diisotetradecanoyl-sn-glycerol 3-phosphate (12-methyl-tridecanoyl, iso-C14) in the cytosol. isotetradecanoyl-Diacylglycerol kinase (EC 2.7.1.107), encoded by ERR2221190.contigs.RAST.CDS.2021. MetaNetX MNXR28712.

Subsystem: Glycerophospholipid metabolism